Organism: Erythrobacter dokdonensis DSW-74. Proteins placed by automatic annotation (unreviewed entries).

Other members. Genes: I603_2518 (A0A1A7BEZ1)

Pathway: fatty acid beta-oxidation (lipid metabolism) in Erythrobacter dokdonensis DSW-74.
